Multi-process regulation > TOR (Target Of Rapamycin) signalling > TORC complex
Fragaria vesca, MapMan bin assignment (PLAZA 5.0)

Identifier: 27.10.1
Parent bin: Multi-process regulation > TOR (Target Of Rapamycin) signalling
Child terms with annotated genes: Multi-process regulation > TOR (Target Of Rapamycin) signalling > TORC complex > phosphatidylinositol kinase component TOR (1); Multi-process regulation > TOR (Target Of Rapamycin) signalling > TORC complex > regulatory component RAPTOR (1); Multi-process regulation > TOR (Target Of Rapamycin) signalling > TORC complex > regulatory component LST8 (1)

Multi-process regulation > TOR (Target Of Rapamycin) signalling > TORC complex > phosphatidylinositol kinase component TOR (1):
- FvH4_2g03080

Multi-process regulation > TOR (Target Of Rapamycin) signalling > TORC complex > regulatory component RAPTOR (1):
- FvH4_6g10400

Multi-process regulation > TOR (Target Of Rapamycin) signalling > TORC complex > regulatory component LST8 (1):
- FvH4_6g23200
